Glycolysis in Actinopolyspora saharensis

Class: Carbohydrate degradation. Proteins placed by automatic annotation (unreviewed entries).

Sub-pathway: D-glyceraldehyde 3-phosphate and glycerone phosphate from D-glucose
Step 2 of 4: glucose-6-phosphate isomerase (EC 5.3.1.9). Genes: pgi (SAMN04489718_0312, A0A1H0Y9G2)
  alpha-D-glucose 6-phosphate = beta-D-fructose 6-phosphate [RHEA:11816]
Step 3 of 4: diphosphate--fructose-6-phosphate 1-phosphotransferase (EC 2.7.1.90). Genes: pfp (SAMN04489718_0052, A0A1H0XW33)
  beta-D-fructose 6-phosphate + diphosphate = beta-D-fructose 1,6-bisphosphate + phosphate + H(+) [RHEA:13613]
Step 4 of 4: fructose-bisphosphate aldolase (EC 4.1.2.13). Genes: SAMN04489718_1417 (A0A1H1A5I5)
  beta-D-fructose 1,6-bisphosphate = D-glyceraldehyde 3-phosphate + dihydroxyacetone phosphate [RHEA:14729]

Sub-pathway: D-glyceraldehyde 3-phosphate from glycerone phosphate
Step 1 of 1: triose-phosphate isomerase (EC 5.3.1.1). Genes: tpiA (SAMN04489718_0286, A0A1H0Y835)
  D-glyceraldehyde 3-phosphate = dihydroxyacetone phosphate [RHEA:18585]

Sub-pathway: pyruvate from D-glyceraldehyde 3-phosphate
Step 2 of 5: phosphoglycerate kinase (EC 2.7.2.3). Genes: pgk (SAMN04489718_0285, A0A1H0Y833)
  (2R)-3-phosphoglycerate + ATP = (2R)-3-phospho-glyceroyl phosphate + ADP [RHEA:14801]
Step 3 of 5: phosphoglycerate mutase (2,3-diphosphoglycerate-dependent) (EC 5.4.2.11); phosphoglycerate mutase (2,3-diphosphoglycerate-independent) (EC 5.4.2.12). Genes: gpmA (SAMN04489718_3543, A0A1H1GC68)
  (2R)-2-phosphoglycerate = (2R)-3-phosphoglycerate [RHEA:15901]
Step 4 of 5: phosphopyruvate hydratase (EC 4.2.1.11). Genes: eno (SAMN04489718_3901, A0A1H1GW11)
  (2R)-2-phosphoglycerate = phosphoenolpyruvate + H2O [RHEA:10164]
Step 5 of 5: pyruvate kinase (EC 2.7.1.40). Genes: SAMN04489718_1651 (A0A1H1AMR7)
  pyruvate + ATP = phosphoenolpyruvate + ADP + H(+) [RHEA:18157]
